A KEGG organism pathway
Organism: Sphingosinithalassobacter sp. LHW66-3 (Prokaryotes > Bacteria > Alphaproteobacteria > Sphingosinithalassobacter)
The steps and any description are KEGG's general ones. This genome's genes are matched to them by orthology.
Only part of this genome's gene assignments is listed here.

## Reactions
- 2-Oxoadipate => Glutaryl-CoA. 2-Oxoadipate + CoA + NAD+ <=> Glutaryl-CoA + CO2 + NADH + H+ (R01933, EC 1.2.1.-). Catalysed by dihydrolipoyl dehydrogenase: lpdA (ACQ450_06570), lpdA (ACQ450_12545).

This pathway is Tryptophan metabolism - Sphingosinithalassobacter sp. LHW66-3.
KEGG pathway splw00380
Class: Metabolism > Amino acid metabolism
